Organism: Zhongshania aliphaticivorans. Proteins placed by automatic annotation (unreviewed entries).

Sub-pathway: 5-phospho-alpha-D-ribose 1-diphosphate from D-ribose 5-phosphate (route I)
Step 1 of 1: ribose-phosphate diphosphokinase (EC 2.7.6.1). Genes: prs (IHBHHGIJ_00510, A0A5S9N1S4)
  D-ribose 5-phosphate + ATP = 5-phospho-alpha-D-ribose 1-diphosphate + AMP + H(+) [RHEA:15609]

Pathway: 5-phospho-alpha-D-ribose 1-diphosphate biosynthesis (metabolic intermediate biosynthesis) in Zhongshania aliphaticivorans.
